Organism: Spiroplasma sabaudiense Ar-1343. Proteins placed by automatic annotation (unreviewed entries).

Sub-pathway: protein N(6)-(lipoyl)lysine from lipoate
Step 1 of 2: lipoate--protein ligase (EC 6.3.1.20). Genes: lplA (SSABA_v1c02420, W6AIW8)
  L-lysyl-[lipoyl-carrier protein] + (R)-lipoate + ATP = N(6)-[(R)-lipoyl]-L-lysyl-[lipoyl-carrier protein] + AMP + diphosphate + H(+) [RHEA:49288]

Pathway: protein lipoylation via exogenous pathway (protein modification) in Spiroplasma sabaudiense Ar-1343.
